2041044.6 (emmamglass/ProbioticsAndWomensHealth): Selenocompound metabolism
Organism: Eubacterium maltosivorans
8 reactions and 30 genes.
The model file names no subsystems; reactions are grouped by the subsystem or pathway that their identifiers have in BiGG, VMH, KEGG or MetaCyc, so a group may be only a fragment of its pathway.
The model names genes by KEGG entries, such as emt:CPZ25_015905. These are probably homologs, not this organism's own genes.

reaction | equation | compartment | EC | gene rule | PMID
Hydrogen selenide:NADP+ oxidoreductase | Selenite + 3 NADPH + 4 H+ ⇌ Selenide + 3 H2O + 3 NADP | cytosol | 1.8.1.-, 1.8.1.9 | emt:CPZ25_015905 or elm:ELI_3473 or mdu:MDUV_44170 or emt:CPZ25_014275 or emt:CPZ25_013410 or tel:tll1924 or emt:CPZ25_015910 or mdu:MDUV_16140 or elm:ELI_0642 or sali:L593_11230 | -
Selenide,Water Dikinase | H2O + ATP + Selenide ⇌ Selenophosphate + Phosphate + AMP + H+ | cytosol | 2.7.9.3 | emt:CPZ25_004510 | -
methaneselenol:NADP+ oxidoreductase | Methylselenic acid + 2 NADPH + 3 H+ ⇌ Methaneselenol + 2 H2O + 2 NADP | cytosol | 1.8.1.9 | emt:CPZ25_015905 or elm:ELI_3473 or mdu:MDUV_44170 or emt:CPZ25_014275 or emt:CPZ25_013410 or tel:tll1924 or emt:CPZ25_015910 or mdu:MDUV_16140 or elm:ELI_0642 or sali:L593_11230 | -
Selenomethionine methanethiol-lyase (deaminating) | Selenomethionine + H2O ⇌ Methaneselenol + NH3 + 2-Oxobutyrate | cytosol | 4.4.1.1, 4.4.1.11 | cbi:CLJ_B0032 | -
ATP:selenate adenylyltransferase | Selenate + ATP ⇌ PPi + Adenylylselenate | cytosol | 2.7.7.4 | brk:CWS35_01960 or ksc:CD178_02331 or gbm:Gbem_1629 or nio:NITINOP_1277 or goh:B932_1238 or rer:RER_01260 or rpe:RPE_1761 or brq:CIT40_27720 | -
O-phosphorylhomoserine phosphate-lyase (adding selenocysteine) | O-Phosphorylhomoserine + Selenocysteine ⇌ Phosphate + Selenocystathionine | cytosol | 2.5.1.48 | emt:CPZ25_018575 | -
Selenocystathionine L-homocysteine-lyase (deaminating) | Selenocystathionine + H2O ⇌ NH3 + Pyruvate + Selenohomocysteine | cytosol | 4.4.1.8 | emt:CPZ25_018570 | -
5-methyltetrahydropteroyltri-L-glutamate:L-selenohomocysteine Se-methyltransferase | 5-Methyltetrahydropteroyltri-L-glutamate + Selenohomocysteine ⇌ Tetrahydropteroyltri-L-glutamate + Selenomethionine | cytosol | 2.1.1.13, 2.1.1.14 | phy:AJ81_01625 or dor:Desor_1146 or rob:CK5_13380 or gfe:Gferi_04560 or hor:Hore_15360 or awo:Awo_c22750 or emt:CPZ25_018550 or dtu:Dtur_0729 | -